# Amino sugar and nucleotide sugar metabolism - Treponema brennaborense
KEGG pathway tbe00520
Organism: Treponema brennaborense (Prokaryotes > Bacteria > Spirochaetota > Treponema)
Projected from a reference pathway through KEGG orthologs, so not all of it need apply to this organism.
Class: Metabolism > Carbohydrate metabolism

UDP-Gal biosynthesis, Gal => UDP-Gal (module M00554, complete in this genome):
(1) alpha-D-Galactose => alpha-D-Galactose 1-phosphate. ATP + alpha-D-Galactose <=> ADP + alpha-D-Galactose 1-phosphate (R01092, EC 2.7.1.6). Catalysed by galactokinase: Trebr_2367, Trebr_1202.
(2) alpha-D-Galactose 1-phosphate <=> UDP-alpha-D-galactose. UDP-glucose + alpha-D-Galactose 1-phosphate <=> D-Glucose 1-phosphate + UDP-alpha-D-galactose (R00955, EC 2.7.7.12). Catalysed by UDPglucose--hexose-1-phosphate uridylyltransferase: Trebr_2368.

UDP-Galf biosynthesis, UDP-Glc => UDP-Galf (module M01004, complete in this genome):
(1) UDP-glucose <=> UDP-alpha-D-galactose (R00291, EC 5.1.3.2). Catalysed by UDP-glucose 4-epimerase: Trebr_0554, Trebr_0814.
(2) UDP-alpha-D-galactose <=> UDP-alpha-D-galactofuranose (R00505, EC 5.4.99.9). Catalysed by UDP-galactopyranose mutase: Trebr_0286.

UDP-MurNAc biosynthesis, Fru-6P => UDP-MurNAc (module M00995, partly present):
(1) D-Fructose 6-phosphate => D-Glucosamine 6-phosphate. L-Glutamine + D-Fructose 6-phosphate <=> L-Glutamate + D-Glucosamine 6-phosphate (R00768, EC 2.6.1.16). Catalysed by glutamine---fructose-6-phosphate transaminase (isomerizing): Trebr_0679.
(2) D-Glucosamine 6-phosphate <=> alpha-D-Glucosamine 1-phosphate. Reaction R02060. No gene is listed for this step.
(3) alpha-D-Glucosamine 1-phosphate => N-Acetyl-alpha-D-glucosamine 1-phosphate. Reaction R05332. No gene is listed for this step.
(4) N-Acetyl-alpha-D-glucosamine 1-phosphate => UDP-N-acetyl-alpha-D-glucosamine. Reaction R00416. No gene is listed for this step.
(5) UDP-N-acetyl-alpha-D-glucosamine => UDP-N-acetyl-3-(1-carboxyvinyl)-D-glucosamine. Phosphoenolpyruvate + UDP-N-acetyl-alpha-D-glucosamine <=> UDP-N-acetyl-3-(1-carboxyvinyl)-D-glucosamine + Orthophosphate (R00660, EC 2.5.1.7). Catalysed by UDP-N-acetylglucosamine 1-carboxyvinyltransferase: Trebr_2244.
(6) UDP-N-acetyl-3-(1-carboxyvinyl)-D-glucosamine => UDP-N-acetylmuramate. UDP-N-acetylmuramate + NAD+ <=> UDP-N-acetyl-3-(1-carboxyvinyl)-D-glucosamine + NADH + H+ (R03191, EC 1.3.1.98). Catalysed by UDP-N-acetylmuramate dehydrogenase: Trebr_1461. Alternatively: UDP-N-acetylmuramate + NADP+ <=> UDP-N-acetyl-3-(1-carboxyvinyl)-D-glucosamine + NADPH + H+ (R03192, EC 1.3.1.98). Catalysed by UDP-N-acetylmuramate dehydrogenase: Trebr_1461.

UDP-Glc biosynthesis, Glc => UDP-Glc (module M00549, partly present):
(1) alpha-D-Glucose => alpha-D-Glucose 6-phosphate. ATP + alpha-D-Glucose <=> ADP + alpha-D-Glucose 6-phosphate (R01786, EC 2.7.1.1, 2.7.1.2). Catalysed by hexokinase: Trebr_1135; glucokinase: Trebr_2545.
(2) alpha-D-Glucose 6-phosphate <=> D-Glucose 1-phosphate. D-Glucose 1-phosphate <=> alpha-D-Glucose 6-phosphate (R00959, EC 5.4.2.2). Catalysed by phosphoglucomutase: Trebr_1592, Trebr_1942.
(3) D-Glucose 1-phosphate <=> UDP-glucose. Reaction R00289. No gene is listed for this step.

GDP-Man biosynthesis, Man => GDP-Man (module M01015, partly present):
(1) D-Mannose => D-Mannose 6-phosphate. ATP + D-Mannose <=> ADP + D-Mannose 6-phosphate (R01326, EC 2.7.1.1). Catalysed by hexokinase: Trebr_1135.
(2) D-Mannose 6-phosphate <=> D-Mannose 1-phosphate. Reaction R01818. No gene is listed for this step.
(3) D-Mannose 1-phosphate <=> GDP-mannose. GTP + D-Mannose 1-phosphate <=> Diphosphate + GDP-mannose (R00885, EC 2.7.7.13). Catalysed by mannose-1-phosphate guanylyltransferase: Trebr_1514.

Further reactions:
* UDP-glucose => UDP-glucuronate. UDP-glucose + H2O + 2 NAD+ <=> UDP-glucuronate + 2 NADH + 2 H+ (R00286, EC 1.1.1.22). Catalysed by UDPglucose 6-dehydrogenase: Trebr_0291.
* D-Fructose 6-phosphate <=> D-Mannose 6-phosphate. D-Mannose 6-phosphate <=> D-Fructose 6-phosphate (R00772, EC 5.3.1.8). Catalysed by mannose-6-phosphate isomerase: Trebr_1889.
* D-Glucosamine 6-phosphate => D-Fructose 6-phosphate. D-Glucosamine 6-phosphate + H2O <=> D-Fructose 6-phosphate + Ammonia (R00765, EC 3.5.99.6). Catalysed by glucosamine-6-phosphate deaminase: Trebr_2022.
* Chitin => N-Acetyl-D-glucosamine. Chitin + H2O <=> N-Acetyl-D-glucosamine + Chitin (R01206, EC 3.2.1.14). Catalysed by chitinase: Trebr_1097.
* N-Acetyl-D-glucosamine <=> N-Acetyl-D-mannosamine (R01207, EC 5.1.3.8). Catalysed by N-acylglucosamine 2-epimerase: Trebr_1443.
* N-Acetyl-D-glucosamine 6-phosphate => D-Glucosamine 6-phosphate. N-Acetyl-D-glucosamine 6-phosphate + H2O <=> D-Glucosamine 6-phosphate + Acetate (R02059, EC 3.5.1.25). Catalysed by N-acetylglucosamine-6-phosphate deacetylase: Trebr_2023, Trebr_2389.
* D-Glucosamine => D-Glucosamine 6-phosphate. ATP + D-Glucosamine <=> ADP + D-Glucosamine 6-phosphate (R01961, EC 2.7.1.1). Catalysed by hexokinase: Trebr_1135.
* Chitin => Chitobiose. Chitin + H2O <=> Chitobiose + Chitin (R02334, EC 3.2.1.14). Catalysed by chitinase: Trebr_1097.
* Chitobiose => N-Acetyl-D-glucosamine. Chitobiose + H2O <=> 2 N-Acetyl-D-glucosamine (R00022, EC 3.2.1.52). Catalysed by beta-N-acetylhexosaminidase: Trebr_2205, Trebr_1911; hexosaminidase: Trebr_1627.
* Chitobiose => N-Acetyl-D-glucosamine + N-Acetyl-alpha-D-glucosamine 1-phosphate. Chitobiose + Orthophosphate <=> N-Acetyl-D-glucosamine + N-Acetyl-alpha-D-glucosamine 1-phosphate (R09942, EC 2.4.1.280). Catalysed by N,N'-diacetylchitobiose phosphorylase: Trebr_0496.
* alpha-D-Glucose 6-phosphate <=> beta-D-Fructose 6-phosphate (R02740, EC 5.3.1.9). Catalysed by glucose-6-phosphate isomerase: Trebr_1819.
* alpha-D-Glucose 6-phosphate <=> D-Fructose 6-phosphate (R13199, EC 5.3.1.9). Catalysed by glucose-6-phosphate isomerase: Trebr_1819.
* D-Glucose 1-phosphate <=> ADP-glucose. ATP + D-Glucose 1-phosphate <=> Diphosphate + ADP-glucose (R00948, EC 2.7.7.27). Catalysed by glucose-1-phosphate adenylyltransferase: Trebr_1760.
* D-Glucose 1-phosphate <=> CDP-glucose. CTP + D-Glucose 1-phosphate <=> Diphosphate + CDP-glucose (R00956, EC 2.7.7.33). Catalysed by glucose-1-phosphate cytidylyltransferase: Trebr_0808.
* UDP-L-arabinose <=> UDP-L-arabinofuranose (R09009, EC 5.4.99.9). Catalysed by UDP-galactopyranose mutase: Trebr_0286.
* GDP-L-fucose <=> GDP-4-dehydro-6-deoxy-D-mannose. GDP-L-fucose + NADP+ <=> GDP-4-dehydro-6-deoxy-D-mannose + NADPH + H+ (R05692, EC 1.1.1.271). Catalysed by GDP-L-fucose synthase: Trebr_2225.
* D-Fructose => D-Fructose 6-phosphate. ATP + D-Fructose <=> ADP + D-Fructose 6-phosphate (R00760, EC 2.7.1.1, 2.7.1.4). Catalysed by hexokinase: Trebr_1135; fructokinase: Trebr_0425.

Other genes on the map:
* Trebr_1643: N-acetylneuraminate synthase [K05304; EC 2.5.1.56, 2.5.1.57, 2.5.1.132]
* Trebr_1444: N-acetylneuraminate lyase [K01639; EC 4.1.3.3]
* Trebr_2226: GDP-mannose 4,6-dehydratase [K01711; EC 4.2.1.47]
* Trebr_0809: CDP-glucose 4,6-dehydratase [K01709; EC 4.2.1.45]
* Trebr_0810: DegT/DnrJ/EryC1/StrS aminotransferase [K12452; EC 1.17.1.1]

Compounds on the reference map, across all species:
UDP-glucose; D-Glucose; UDP-N-acetyl-alpha-D-glucosamine; UDP-alpha-D-galactose; D-Fructose 6-phosphate; D-Fructose; GDP-mannose; D-Glucose 1-phosphate; CMP-N-acetylneuraminate; N-Acetyl-D-glucosamine; D-Mannose; UDP-glucuronate; D-Xylose; UDP-D-xylose; D-Glucuronate; UDP-N-acetyl-D-galactosamine; D-Arabinose; L-Arabinose; alpha-D-Glucose; N-Acetylneuraminate; D-Mannose 6-phosphate; GDP-L-fucose; D-Glucosamine; D-Galacturonate; D-Glucosamine 6-phosphate; N-Acetyl-D-glucosamine 6-phosphate; GDP-glucose; alpha-D-Galactose 1-phosphate; Chitin; ADP-glucose; CDP-glucose; UDP-D-galacturonate; D-Mannose 1-phosphate; N-Acetyl-D-mannosamine; alpha-D-Glucose 6-phosphate; Pectin; Chitosan; UDP-L-arabinose; GDP-D-mannuronate; alpha-D-Galactose; Ferricytochrome b5; Ferrocytochrome b5; L-Fucose; UDP-N-acetylmuramate; N-Acetyl-D-galactosamine; UDP-N-acetyl-D-mannosamine; CDP-4-dehydro-6-deoxy-D-glucose; GDP-4-dehydro-6-deoxy-D-mannose; UDP-apiose; Chitobiose; CDP-abequose; UDP-L-rhamnose; GDP-L-galactose; 1,4-beta-D-Xylan; Arabinan; N-Acetylmuramate; GDP-6-deoxy-D-talose; L-Fucose 1-phosphate; GDP-6-deoxy-D-mannose; N-Glycoloyl-neuraminate; CDP-3,6-dideoxy-D-glucose; CDP-3,6-dideoxy-D-mannose; CMP-N-glycoloylneuraminate; UDP-alpha-D-galactofuranose; beta-L-Arabinose 1-phosphate; 1-Phospho-alpha-D-galacturonate; UDP-4-dehydro-6-deoxy-D-glucose; N-Acetyl-D-mannosamine 6-phosphate; CDP-4-dehydro-3,6-dideoxy-D-glucose; N-Acetyl-alpha-D-glucosamine 1-phosphate; UDP-N-acetyl-2-amino-2-deoxy-D-glucuronate; UDP-2-acetamido-4-dehydro-2,6-dideoxyglucose; UDP-2-acetamido-4-amino-2,4,6-trideoxy-alpha-D-glucose; UDP-N-acetyl-3-(1-carboxyvinyl)-D-glucosamine; D-Glucuronate 1-phosphate; D-Glucosaminide; alpha-D-Glucosamine 1-phosphate; UDP-N-acetyl-D-mannosaminouronate; N-Acetylneuraminate 9-phosphate; D-Galactosamine 6-phosphate; UDP-6-sulfoquinovose; UDP-N-acetyl-D-galactosaminuronic acid; GDP-L-gulose; UDP-L-Ara4N; UDP-L-Ara4FN; UDP-L-Ara4O; Undecaprenyl phosphate alpha-L-Ara4FN; Undecaprenyl phosphate alpha-L-Ara4N; alpha-D-Arabinopyranose 1-phosphate; N-Acetylmuramic acid 6-phosphate; GDP-D-arabinopyranose; CDP-4-dehydro-3,6-dideoxy-D-glucose epimer; CDP-ascarylose; UDP-4-keto-rhamnose; N-Acetyl-alpha-D-galactosamine 1-phosphate; UDP-L-arabinofuranose; UDP-2,3-diacetamido-2,3-dideoxy-alpha-D-glucuronate; UDP-2,3-diacetamido-2,3-dideoxy-alpha-D-mannuronate; 1,6-Anhydro-N-acetyl-beta-muramate; UDP-2-acetamido-2,6-dideoxy-beta-L-arabino-hexos-4-ulose; UDP-4-amino-4,6-dideoxy-N-acetyl-beta-L-altrosamine; UDP-2,4-bis(acetamido)-2,4,6-trideoxy-beta-L-altropyranose; 2,4-Bis(acetamido)-2,4,6-trideoxy-beta-L-altropyranose; Pseudaminic acid; CMP-pseudaminic acid; UDP-N,N'-diacetylbacillosamine; UDP-2-acetamido-3-amino-2,3-dideoxy-alpha-D-glucuronate; UDP-2-acetamido-2-deoxy-alpha-D-ribo-hex-3-uluronate; N,N'-Diacetyllegionaminate; CMP-N,N'-diacetyllegionaminate; 2,4-Diacetamido-2,4,6-trideoxy-D-mannopyranose; GDP-4-amino-4,6-dideoxy-alpha-D-mannose; GDP-4-acetamido-4,6-dideoxy-alpha-D-mannose; 3-Deoxy-D-glycero-D-galacto-non-2-ulopyranosonate; N-Acetylmuramic acid alpha-1-phosphate; 3-Deoxy-D-glycero-D-galacto-non-2-ulopyranosonate 9-phosphate; CMP-3-deoxy-D-glycero-D-galacto-non-2-ulopyranosonate; alpha-D-Galactosamine 1-phosphate

Modules complete in this genome:
* UDP-Gal biosynthesis, Gal => UDP-Gal (M00554)
* UDP-Galf biosynthesis, UDP-Glc => UDP-Galf (M01004)

Related pathways:
* Glycolysis / Gluconeogenesis; Pentose and glucuronate interconversions; Fructose and mannose metabolism; Galactose metabolism; Ascorbate and aldarate metabolism; Starch and sucrose metabolism; Polyketide sugar unit biosynthesis; Neomycin, kanamycin and gentamicin biosynthesis; Acarbose and validamycin biosynthesis; Peptidoglycan biosynthesis
